Starch and sucrose metabolism - Lelliottia jeotgali
KEGG pathway lef00500
Organism: Lelliottia jeotgali (Prokaryotes > Bacteria > Enterobacteria > Lelliottia)
Projected from a reference pathway through KEGG orthologs, so not all of it need apply to this organism.
Class: Metabolism > Carbohydrate metabolism

## Glycogen biosynthesis, glucose-1P => glycogen/starch (module M00854, complete in this genome)
1. D-Glucose 1-phosphate => UDP-glucose. UTP + D-Glucose 1-phosphate <=> Diphosphate + UDP-glucose (R00289, EC 2.7.7.9). Catalysed by UTP--glucose-1-phosphate uridylyltransferase: LJPFL01_2349, LJPFL01_2721.
2. UDP-glucose => Amylose. Reaction R00292. No gene is listed for this step.
3. From the substrate of step 1: D-Glucose 1-phosphate => ADP-glucose. ATP + D-Glucose 1-phosphate <=> Diphosphate + ADP-glucose (R00948, EC 2.7.7.27). Catalysed by glucose-1-phosphate adenylyltransferase: LJPFL01_3943.
4. ADP-glucose => Amylose. ADP-glucose + Amylose <=> ADP + Amylose (R02421, EC 2.4.1.21). Catalysed by starch synthase: LJPFL01_3942.
5. Amylose <=> Starch (R02110, EC 2.4.1.18). Catalysed by 1,4-alpha-glucan branching enzyme: LJPFL01_3945.

## Glycogen degradation, glycogen => glucose-6P (module M00855, complete in this genome)
1. Starch => D-Glucose 1-phosphate. Starch + Orthophosphate <=> Amylose + D-Glucose 1-phosphate (R02111, EC 2.4.1.1). Catalysed by glycogen phosphorylase: LJPFL01_3935, LJPFL01_3941; 4-alpha-glucanotransferase: LJPFL01_3934; glycogen debranching enzyme: LJPFL01_3944.
2. D-Glucose 1-phosphate <=> D-Glucose 6-phosphate (R08639, EC 5.4.2.2). Catalysed by phosphoglucomutase: LJPFL01_1257.

## Further reactions
- D-Glucose => D-Glucose 6-phosphate. ATP + D-Glucose <=> ADP + D-Glucose 6-phosphate (R00299, EC 2.7.1.2). Catalysed by glucokinase: LJPFL01_2966.
- alpha,alpha-Trehalose => D-Glucose. alpha,alpha-Trehalose + H2O <=> 2 D-Glucose (R00010, EC 3.2.1.28). Catalysed by alpha,alpha-trehalase: LJPFL01_2418, LJPFL01_4027.
- D-Glucose 6-phosphate <=> D-Fructose 6-phosphate (R00771, EC 5.3.1.9). Catalysed by glucose-6-phosphate isomerase: LJPFL01_0231; glucose-6-phosphate isomerase, archaeal: LJPFL01_0666, LJPFL01_0667.
- UDP-glucose + D-Glucose 6-phosphate => alpha,alpha'-Trehalose 6-phosphate. UDP-glucose + alpha-D-Glucose 6-phosphate <=> UDP + alpha,alpha'-Trehalose 6-phosphate (R02737, EC 2.4.1.15). Catalysed by trehalose 6-phosphate synthase: LJPFL01_2538, LJPFL01_2812.
- alpha,alpha'-Trehalose 6-phosphate => D-Glucose + D-Glucose 6-phosphate. H2O + alpha,alpha'-Trehalose 6-phosphate <=> D-Glucose + D-Glucose 6-phosphate (R00837, EC 3.2.1.122, 3.2.1.93). Catalysed by trehalose-6-phosphate hydrolase: LJPFL01_0487; maltose-6'-phosphate glucosidase: LJPFL01_0018, LJPFL01_3062.
- alpha,alpha'-Trehalose 6-phosphate => alpha,alpha-Trehalose. alpha,alpha'-Trehalose 6-phosphate + H2O <=> alpha,alpha-Trehalose + Orthophosphate (R02778, EC 3.1.3.12). Catalysed by trehalose 6-phosphate phosphatase: LJPFL01_2539.
- alpha,alpha-Trehalose => alpha,alpha'-Trehalose 6-phosphate. alpha,alpha-Trehalose + Protein N(pi)-phospho-L-histidine <=> alpha,alpha'-Trehalose 6-phosphate + Protein histidine (R02780, EC 2.7.1.201). Catalysed by sugar PTS system EIIA component: LJPFL01_2987; trehalose PTS system EIIBC or EIIBCA component: LJPFL01_0488.
- Cellobiose => D-Glucose. Cellobiose + H2O <=> 2 D-Glucose (R00306, EC 3.2.1.21). Catalysed by beta-glucosidase: LJPFL01_2797.
- Cellobiose => 6-Phospho-beta-D-glucosyl-(1,4)-D-glucose. Protein N(pi)-phospho-L-histidine + Cellobiose <=> Protein histidine + 6-Phospho-beta-D-glucosyl-(1,4)-D-glucose (R11172, EC 2.7.1.205). Catalysed by cellobiose PTS system EIIA component: LJPFL01_0041, LJPFL01_0199, LJPFL01_1737; cellobiose PTS system EIIB component: LJPFL01_0044, LJPFL01_0200, LJPFL01_1735, LJPFL01_2326; cellobiose PTS system EIIC component: LJPFL01_0043, LJPFL01_0604, LJPFL01_0972, LJPFL01_1373, LJPFL01_1736, LJPFL01_3033, LJPFL01_3347.
- 6-Phospho-beta-D-glucosyl-(1,4)-D-glucose => D-Glucose 6-phosphate + D-Glucose. 6-Phospho-beta-D-glucosyl-(1,4)-D-glucose + H2O <=> D-Glucose + D-Glucose 6-phosphate (R00839, EC 3.2.1.86). Catalysed by 6-phospho-beta-glucosidase: LJPFL01_0971, LJPFL01_1739; 6-phospho-beta-glucosidase: LJPFL01_0042, LJPFL01_1372, LJPFL01_3039, LJPFL01_3238, LJPFL01_3346, LJPFL01_3396, LJPFL01_4081.
- Cellodextrin => Cellobiose + D-Glucose. Cellodextrin + (n-2) H2O <=> (n-2) D-Glucose + Cellobiose (R02887, EC 3.2.1.21). Catalysed by beta-glucosidase: LJPFL01_2797.
- Starch <=> Dextrin + Maltose (R02112, EC 3.2.1.1). Catalysed by alpha-amylase: LJPFL01_0154, LJPFL01_2575.
- Maltose => D-Glucose. Maltose + H2O <=> 2 D-Glucose (R00028, EC 3.2.1.20). Catalysed by alpha-glucosidase: LJPFL01_0945, LJPFL01_1377.
- Maltose => Maltose 6'-phosphate. Protein N(pi)-phospho-L-histidine + Maltose <=> Protein histidine + Maltose 6'-phosphate (R04111, EC 2.7.1.208). Catalysed by alpha-glucoside PTS system EIICB component: LJPFL01_0017; sugar PTS system EIIA component: LJPFL01_2987; maltose/glucose PTS system EIICB component: LJPFL01_1887, LJPFL01_3061, LJPFL01_3291.
- Maltose 6'-phosphate => D-Glucose + D-Glucose 6-phosphate. H2O + Maltose 6'-phosphate <=> D-Glucose + D-Glucose 6-phosphate (R00838, EC 3.2.1.122). Catalysed by maltose-6'-phosphate glucosidase: LJPFL01_0018, LJPFL01_3062.
- Maltose => D-Glucose + Amylose. Amylose + n D-Glucose <=> n Maltose (R05196, EC 2.4.1.25). Catalysed by 4-alpha-glucanotransferase: LJPFL01_3934.
- Maltodextrin => Maltose. Maltodextrin + H2O <=> Maltose (R11262, EC 3.2.1.1). Catalysed by alpha-amylase: LJPFL01_0154, LJPFL01_2575.
- Sucrose => D-Glucose + D-Fructose. Sucrose + H2O <=> D-Fructose + D-Glucose (R00801, EC 3.2.1.20). Catalysed by alpha-glucosidase: LJPFL01_0945, LJPFL01_1377.
- D-Fructose => D-Fructose 6-phosphate. ATP + D-Fructose <=> ADP + D-Fructose 6-phosphate (R00760, EC 2.7.1.4). Catalysed by fructokinase: LJPFL01_0937.
- Sucrose => Sucrose 6-phosphate. Sucrose + Protein N(pi)-phospho-L-histidine <=> Sucrose 6-phosphate + Protein histidine (R00811, EC 2.7.1.211). Catalysed by sucrose PTS system EIIBCA or EIIBC component: LJPFL01_3100.
- UDP-glucose => Cellulose. UDP-glucose + Cellulose <=> UDP + Cellulose (R02889, EC 2.4.1.12). Catalysed by cellulose synthase (UDP-forming): LJPFL01_4045, LJPFL01_4055.
- beta-D-Glucoside => D-Glucose. beta-D-Glucoside + H2O <=> D-Glucose + ROH (R03527, EC 3.2.1.21). Catalysed by beta-glucosidase: LJPFL01_2797.

## Modules complete in this genome
- Glycogen degradation, glycogen => glucose-6P (M00855)
- Glycogen biosynthesis, glucose-1P => glycogen/starch (M00854)
